AXIN2
Organism: Homo sapiens
Modification: phosphorylation
Evidence: text mining, prediction, high-throughput screens or automatic expansion of pathway diagrams; not curated as such by hand; the effect may be indirect
Protein name: Axin-2

Proteins and sites reported downstream:
CTNNB1: Ser37 [REACH; PMID 26910375]